Thiamine diphosphate biosynthesis in Desulfotignum phosphitoxidans DSM 13687

Class: Cofactor biosynthesis. Proteins placed by automatic annotation (unreviewed entries).

Sub-pathway: 4-methyl-5-(2-phosphoethyl)-thiazole from 5-(2-hydroxyethyl)-4-methylthiazole
Step 1 of 1: hydroxyethylthiazole kinase (EC 2.7.1.50). Genes: thiM (Dpo_9c00800, S0FT36)
  5-(2-hydroxyethyl)-4-methylthiazole + ATP = 4-methyl-5-(2-phosphooxyethyl)-thiazole + ADP + H(+) [RHEA:24212]

Sub-pathway: thiamine phosphate from 4-amino-2-methyl-5-diphosphomethylpyrimidine and 4-methyl-5-(2-phosphoethyl)-thiazole
Step 1 of 1: thiamine phosphate synthase (EC 2.5.1.3). Genes: thiE (Dpo_9c00810, S0FYK8)
  4-methyl-5-(2-phosphooxyethyl)-thiazole + 4-amino-2-methyl-5-(diphosphooxymethyl)pyrimidine + H(+) = thiamine phosphate + diphosphate [RHEA:22328]
  2-(2-carboxy-4-methylthiazol-5-yl)ethyl phosphate + 4-amino-2-methyl-5-(diphosphooxymethyl)pyrimidine + 2 H(+) = thiamine phosphate + CO2 + diphosphate [RHEA:47848]
  2-[(2R,5Z)-2-carboxy-4-methylthiazol-5(2H)-ylidene]ethyl phosphate + 4-amino-2-methyl-5-(diphosphooxymethyl)pyrimidine + 2 H(+) = thiamine phosphate + CO2 + diphosphate [RHEA:47844]
Step 1 of 1: thiamine phosphate synthase (EC 2.5.1.3). Genes: thiE (Dpo_1c06390, S0G2C4)
  2-[(2R,5Z)-2-carboxy-4-methylthiazol-5(2H)-ylidene]ethyl phosphate + 4-amino-2-methyl-5-(diphosphooxymethyl)pyrimidine + 2 H(+) = thiamine phosphate + CO2 + diphosphate [RHEA:47844]
  4-methyl-5-(2-phosphooxyethyl)-thiazole + 4-amino-2-methyl-5-(diphosphooxymethyl)pyrimidine + H(+) = thiamine phosphate + diphosphate [RHEA:22328]
  2-(2-carboxy-4-methylthiazol-5-yl)ethyl phosphate + 4-amino-2-methyl-5-(diphosphooxymethyl)pyrimidine + 2 H(+) = thiamine phosphate + CO2 + diphosphate [RHEA:47848]
Step 1 of 1: thiamine phosphate synthase (EC 2.5.1.3). Genes: thiE (Dpo_10c01330, S0FYA1)
  2-(2-carboxy-4-methylthiazol-5-yl)ethyl phosphate + 4-amino-2-methyl-5-(diphosphooxymethyl)pyrimidine + 2 H(+) = thiamine phosphate + CO2 + diphosphate [RHEA:47848]
  4-methyl-5-(2-phosphooxyethyl)-thiazole + 4-amino-2-methyl-5-(diphosphooxymethyl)pyrimidine + H(+) = thiamine phosphate + diphosphate [RHEA:22328]
  2-[(2R,5Z)-2-carboxy-4-methylthiazol-5(2H)-ylidene]ethyl phosphate + 4-amino-2-methyl-5-(diphosphooxymethyl)pyrimidine + 2 H(+) = thiamine phosphate + CO2 + diphosphate [RHEA:47844]

Not placed at a step:
Member: phosphomethylpyrimidine synthase (EC 4.1.99.17). Genes: thiC (Dpo_15c00330, S0FZQ3), thiC (Dpo_1c06400, S0G672)
  5-amino-1-(5-phospho-beta-D-ribosyl)imidazole + S-adenosyl-L-methionine = 4-amino-2-methyl-5-(phosphooxymethyl)pyrimidine + CO + 5'-deoxyadenosine + formate + L-methionine + 3 H(+) [RHEA:24840]
Member: thiazole synthase (EC 2.8.1.10). Genes: thiG (Dpo_10c01310, S0G1U8), thiG (Dpo_1c06360, S0G3L0)
  [ThiS sulfur-carrier protein]-C-terminal-Gly-aminoethanethioate + 2-iminoacetate + 1-deoxy-D-xylulose 5-phosphate = [ThiS sulfur-carrier protein]-C-terminal Gly-Gly + 2-[(2R,5Z)-2-carboxy-4-methylthiazol-5(2H)-ylidene]ethyl phosphate + 2 H2O + H(+) [RHEA:26297]
Other members. Genes: thiD (Dpo_9c00820, S0FU82)
